Organism: Triticum turgidum
Source: MapMan bin assignment (PLAZA 5.0)

Genes assigned to this bin (2):
- TRITD7Av1G142620
- TRITD7Bv1G105640

MapMan bin: Cell cycle organisation > mitosis and meiosis > sister chromatid separation > cohesin regulator complex > component SMC1/TTN8
Identifier: 13.3.4.1.1
Parent bin: Cell cycle organisation > mitosis and meiosis > sister chromatid separation > cohesin regulator complex
